L-methionine biosynthesis via salvage pathway in Comamonas serinivorans

Class: Amino-acid biosynthesis. Proteins placed by automatic annotation (unreviewed entries).

Other members. Genes: CCO03_02000 (A0A1Y0ETL2)
